EMBL GEMs Lamprocystis purpurea DSM 4197: Lipopolysaccharide Biosynthesis / Recycling
Organism: Lamprocystis purpurea DSM 4197
39 reactions and 23 genes.
The model file names no subsystems; reactions are grouped by the subsystem or pathway that their identifiers have in BiGG, VMH, KEGG or MetaCyc, so a group may be only a fragment of its pathway.

reaction | equation | compartment | EC | gene rule | PMID
KDO(2)-lipid IV A transport via ABC system (periplasm to extracellular) | ATP [cytosol] + H2O [cytosol] + KDO(2)-lipid IV(A) [periplasm] => ADP [cytosol] + H+ [cytosol] + Phosphate [cytosol] + KDO(2)-lipid IV(A) [extracellular space] | several | - | - | -
3-deoxy -D-manno-octulosonic -acid 8-phosphate synthase | D-Arabinose 5-phosphate + H2O + Phosphoenolpyruvate => 3-Deoxy-D-manno-octulosonate 8-phosphate + Phosphate | cytosol | 2.5.1.55 | WP_040526903.1 | -
3-deoxy-manno-octulosonate-8-phosphatase | H2O + 3-Deoxy-D-manno-octulosonate 8-phosphate => 3-Deoxy-D-manno-2-octulosonate + Phosphate | cytosol | 3.1.3.45 | WP_020504879.1 | -
3-deoxy-manno-octulosonate cytidylyltransferase | CTP + 3-Deoxy-D-manno-2-octulosonate => CMP-3-deoxy-D-manno-octulosonate + Diphosphate | cytosol | 2.7.7.38 | WP_026199563.1 | -
3-deoxy-D-manno-octulosonic acid transferase | CMP-3-deoxy-D-manno-octulosonate + 2,3,2'3'-Tetrakis(beta-hydroxymyristoyl)-D-glucosaminyl-1,6-beta-D-glucosamine 1,4'-bisphosphate => CMP + H+ + KDO-lipid IV(A) | cytosol | 2.4.99.12 | WP_020506637.1 | -
3-deoxy-D-manno-octulosonic acid transferase | CMP-3-deoxy-D-manno-octulosonate + KDO-lipid IV(A) => CMP + H+ + KDO(2)-lipid IV(A) | cytosol | 2.4.99.13 | WP_020506637.1 | -
Endotoxin Synthesis (lauroyl transferase) | Dodecanoyl-ACP (n-C12:0ACP) + KDO(2)-lipid IV(A) => Acyl carrier protein + KDO(2)-lipid IV(A) with laurate | cytosol | 2.3.1.241 | WP_020503169.1 | -
UDP-N-acetylglucosamine acyltransferase | (R)-3-Hydroxytetradecanoyl-[acyl-carrier protein] + UDP-N-acetyl-D-glucosamine <=> Acyl carrier protein + UDP-3-O-(3-hydroxytetradecanoyl)-N-acetylglucosamine | cytosol | 2.3.1.129 | WP_020506422.1 or WP_026199190.1 or (WP_020506917.1 and WP_026199190.1) | -
UDP-3-O-acetylglucosamine deacetylase | H2O + UDP-3-O-(3-hydroxytetradecanoyl)-N-acetylglucosamine => Acetate + UDP-3-O-(3-hydroxytetradecanoyl)-D-glucosamine | cytosol | 3.5.1.108 | WP_020505897.1 | -
UDP-3-O-(3-hydroxymyristoyl)glucosamine acyltransferase | (R)-3-Hydroxytetradecanoyl-[acyl-carrier protein] + UDP-3-O-(3-hydroxytetradecanoyl)-D-glucosamine => Acyl carrier protein + H+ + UDP-2,3-bis(3-hydroxytetradecanoyl)glucosamine | cytosol | 2.3.1.191 | WP_020508191.1 or WP_040527225.1 | -
Lipid A disaccaride synthase | 2,3-Bis(3-hydroxytetradecanoyl)-beta-D-glucosaminyl 1-phosphate + UDP-2,3-bis(3-hydroxytetradecanoyl)glucosamine => H+ + Lipid A Disaccharide + UDP | cytosol | 2.4.1.182 | WP_020503713.1 | -
Tetraacyldisaccharide 4'kinase | ATP + Lipid A Disaccharide => ADP + H+ + 2,3,2'3'-Tetrakis(beta-hydroxymyristoyl)-D-glucosaminyl-1,6-beta-D-glucosamine 1,4'-bisphosphate | cytosol | 2.7.1.130 | WP_020506459.1 | -
UDP-sugar hydrolase | H2O + UDP-2,3-bis(3-hydroxytetradecanoyl)glucosamine => 2 H+ + 2,3-Bis(3-hydroxytetradecanoyl)-beta-D-glucosaminyl 1-phosphate + UMP | cytosol | 3.6.1.54 | WP_020505260.1 or WP_026199056.1 | -
Endotoxin Synthesis (myristoyl transferase) | KDO(2)-lipid IV(A) with laurate + Myristoyl-ACP (n-C14:0ACP) => Acyl carrier protein + KDO(2)-lipid (A) | cytosol | 2.3.1.243 | - | -
Heptosyltransferase I (LPS core synthesis) | ADP-L-glycero-D-manno-heptose + KDO(2)-lipid (A) => ADP + H+ + Heptosyl-kdo2-lipidA | cytosol | 2.4 | WP_020503676.1 | -
Heptosyltransferase II (LPS core synthesis) | ADP-L-glycero-D-manno-heptose + Heptosyl-kdo2-lipidA => ADP + H+ + Heptosyl-heptosyl-kdo2-lipidA | cytosol | 2 | - | -
LPS heptose kinase I (LPS core synthesis) | ATP + Heptosyl-heptosyl-kdo2-lipidA => ADP + H+ + Phospho-heptosyl-heptosyl-kdo2-lipidA | cytosol | - | - | -
Heptosyltransferase III (LPS core synthesis) | ADP-L-glycero-D-manno-heptose + Phospho-heptosyl-heptosyl-kdo2-lipidA => ADP + H+ + Heptosyl-phospho-heptosyl-heptosyl-kdo2-lipidA | cytosol | - | - | -
LPS heptose kinase II (LPS core synthesis) | ATP + Heptosyl-phospho-heptosyl-heptosyl-kdo2-lipidA => ADP + H+ + Phospho-heptosyl-phospho-heptosyl-heptosyl-kdo2-lipidA | cytosol | - | - | -
3-deoxy-D-manno-octulosonic acid transferase III (LPS core biosynthesis) | CMP-3-deoxy-D-manno-octulosonate + Phospho-heptosyl-phospho-heptosyl-heptosyl-kdo2-lipidA => CMP + H+ + Kdo-phospho-heptosyl-phospho-heptosyl-heptosyl-kdo2-lipidA | cytosol | - | - | -
Rhamnosyltransferase I (LPS core biosynthesis) | DTDP-L-rhamnose + Kdo-phospho-heptosyl-phospho-heptosyl-heptosyl-kdo2-lipidA => DTDP + H+ + Inner core oligosaccharide lipid A (E coli) | cytosol | - | - | -
Glucosyltransferase I (LPS core synthesis) | Inner core oligosaccharide lipid A (E coli) + UDPglucose => Glucosyl-inner core oligosaccharide lipid A + H+ + UDP | cytosol | - | - | -
Galactosyltransferase I (LPS core synthesis) | Glucosyl-inner core oligosaccharide lipid A + UDPglucose => Galactosyl-glucosyl-inner core oligosaccharide lipid A + H+ + UDP | cytosol | - | WP_020505977.1 | -
Glucosyltransferase II (LPS core synthesis) | Galactosyl-glucosyl-inner core oligosaccharide lipid A + UDPglucose => Glucosyl-galactosyl-glucosyl-inner core oligosaccharide lipid A + H+ + UDP | cytosol | - | - | -
Glucosyltransferase III (LPS core synthesis) | Glucosyl-galactosyl-glucosyl-inner core oligosaccharide lipid A + UDPglucose => Glucosyl-glucosyl-galactosyl-glucosyl-inner core oligosaccharide lipid A + H+ + UDP | cytosol | - | - | -
Heptosyltransferase IV (LPS core synthesis) | ADP-L-glycero-D-manno-heptose + Glucosyl-glucosyl-galactosyl-glucosyl-inner core oligosaccharide lipid A => ADP + Core oligosaccharide lipid A + H+ | cytosol | 2.4.1.56 | - | -
Core oligosaccharide lipid A transport via ABC system (periplasm) | ATP [cytosol] + Core oligosaccharide lipid A [cytosol] + H2O [cytosol] => ADP [cytosol] + H+ [cytosol] + Phosphate [cytosol] + Core oligosaccharide lipid A [periplasm] | several | - | WP_020506458.1 | -
Core oligosaccharide lipid A transport via vector (periplasm to extracellular) | Core oligosaccharide lipid A [periplasm] => Core oligosaccharide lipid A [extracellular space] | several | - | - | -
Lipid A transport via ABC system (periplasm) | ATP [cytosol] + H2O [cytosol] + KDO(2)-lipid (A) [cytosol] => ADP [cytosol] + H+ [cytosol] + Phosphate [cytosol] + KDO(2)-lipid (A) [periplasm] | several | - | WP_020504149.1 or WP_020506458.1 | -
Lipid A transport via ABC system (periplasm to extracellular) | ATP [cytosol] + H2O [cytosol] + KDO(2)-lipid (A) [periplasm] => ADP [cytosol] + H+ [cytosol] + Phosphate [cytosol] + KDO(2)-lipid (A) [extracellular space] | several | - | - | -
Endotoxin Synthesis (palmitoleoyl ACP) | Cis-hexadec-9-enoyl-[acyl-carrier protein] (n-C16:1) + KDO(2)-lipid IV(A) => Acyl carrier protein + KDO(2)-lipid IV(A) with palmitoleoyl | cytosol | - | WP_020502936.1 | -
Endotoxin Synthesis (myristoyl transferase) | KDO(2)-lipid IV(A) with palmitoleoyl + Myristoyl-ACP (n-C14:0ACP) => Acyl carrier protein + Cold adapted KDO(2)-lipid (A) | cytosol | - | - | -
Lipid (cold) A transport via ABC system (periplasm) | ATP [cytosol] + H2O [cytosol] + Cold adapted KDO(2)-lipid (A) [cytosol] => ADP [cytosol] + H+ [cytosol] + Phosphate [cytosol] + Cold adapted KDO(2)-lipid (A) [periplasm] | several | - | WP_020506458.1 | -
Cold lipid A transport via vector (periplasm to extracellular) | Cold adapted KDO(2)-lipid (A) [periplasm] => Cold adapted KDO(2)-lipid (A) [extracellular space] | several | - | - | -
Sedoheptulose 7-phosphate isomerase | Sedoheptulose 7-phosphate => D-Glycero-D-manno-heptose 7-phosphate | cytosol | 5.3.1.28 | WP_020506596.1 | -
D-glycero-D-manno-heptose 7-phosphate kinase | ATP + D-Glycero-D-manno-heptose 7-phosphate => ADP + D-Glycero-D-manno-heptose 1,7-bisphosphate + H+ | cytosol | - | WP_026199498.1 | -
D-glycero-D-manno-heptose 1,7-bisphosphate phosphatase | D-Glycero-D-manno-heptose 1,7-bisphosphate + H2O => D-Glycero-D-manno-heptose 1-phosphate + Phosphate | cytosol | - | WP_026199809.1 | -
D-glycero-D-manno-hepose 1-phosphate adenyltransferase | ATP + D-Glycero-D-manno-heptose 1-phosphate + H+ => ADP-D-glycero-D-manno-heptose + Diphosphate | cytosol | 2.7.7.70 | WP_026199498.1 | -
ADP-D-glycero-D-manno-heptose epimerase | ADP-D-glycero-D-manno-heptose => ADP-L-glycero-D-manno-heptose | cytosol | 5.1.3.20 | - | -

Genes: WP_020506458.1, WP_020503169.1, WP_020502936.1, WP_020505977.1, WP_026199498.1, WP_026199809.1, WP_020503676.1, WP_026199563.1, WP_020504879.1, WP_040526903.1, WP_020504149.1, WP_020503713.1, WP_020506637.1, WP_020506596.1, WP_020506459.1, WP_020508191.1, WP_040527225.1, WP_020506422.1, WP_026199190.1, WP_020506917.1, WP_020505897.1, WP_020505260.1, WP_026199056.1